Ribosome 50S subunit in Thioclava nitratireducens 25B10 4

Genome GCF_001940525.2 (Alphaproteobacteria); 33 of 33 orthologous groups present.

- RplA, Ribosomal protein L1 (COG0081): BMG03_RS17900 (WP_075773827.1, 232 aa)
- RplB, Ribosomal protein L2 (COG0090): BMG03_RS17805 (WP_075773842.1, 279 aa)
- RplC, Ribosomal protein L3 (COG0087): BMG03_RS17825 (WP_075773838.1, 288 aa)
- RplD, Ribosomal protein L4 (COG0088): BMG03_RS17820 (WP_075773839.1, 206 aa)
- RplE, Ribosomal protein L5 (COG0094): BMG03_RS17750 (WP_075773853.1, 185 aa)
- RplF, Ribosomal protein L6P/L9E (COG0097): BMG03_RS17735 (WP_075773855.1, 177 aa)
- RplI, Ribosomal protein L9 (COG0359): BMG03_RS12205 (WP_075775049.1, 207 aa)
- RplJ, Ribosomal protein L10 (COG0244): BMG03_RS17895 (WP_075773828.1, 170 aa)
- RplK, Ribosomal protein L11 (COG0080): BMG03_RS17905 (WP_075773826.1, 150 aa)
- RplL, Ribosomal protein L7/L12 (COG0222): BMG03_RS17890 (WP_075773829.1, 124 aa)
- RplM, Ribosomal protein L13 (COG0102): BMG03_RS13200 (WP_075775474.1, 153 aa)
- RplN, Ribosomal protein L14 (COG0093): BMG03_RS17760 (WP_075773851.1, 122 aa)
- RplO, Ribosomal protein L15 (COG0200): BMG03_RS03840 (WP_075775944.1, 155 aa)
- RplP, Ribosomal protein L16/L10AE (COG0197): BMG03_RS17785 (WP_075773846.1, 137 aa)
- RplQ, Ribosomal protein L17 (COG0203): BMG03_RS03870 (WP_075776021.1, 139 aa)
- RplR, Ribosomal protein L18 (COG0256): BMG03_RS17730 (WP_075773856.1, 119 aa)
- RplS, Ribosomal protein L19 (COG0335): BMG03_RS03065 (WP_075775806.1, 125 aa)
- RplT, Ribosomal protein L20 (COG0292): BMG03_RS16975 (WP_075773984.1, 121 aa)
- RplU, Ribosomal protein L21 (COG0261): BMG03_RS13235 (WP_075775481.1, 210 aa)
- RplV, Ribosomal protein L22 (COG0091): BMG03_RS17795 (WP_075773844.1, 126 aa)
- RplW, Ribosomal protein L23 (COG0089): BMG03_RS17815 (WP_075773840.1, 98 aa)
- RplX, Ribosomal protein L24 (COG0198): BMG03_RS17755 (WP_075773852.1, 101 aa)
- RplY, Ribosomal protein L25 (general stress protein Ctc) (COG1825): BMG03_RS06440 (WP_075776242.1, 211 aa)
- RpmA, Ribosomal protein L27 (COG0211): BMG03_RS13230 (WP_075775480.1, 89 aa), BMG03_RS17880 (WP_075773831.1, 1408 aa)
- RpmB, Ribosomal protein L28 (COG0227): BMG03_RS06550 (WP_075776204.1, 95 aa)
- RpmC, Ribosomal protein L29 (COG0255): BMG03_RS17770 (WP_075773849.1, 66 aa)
- RpmD, Ribosomal protein L30/L7E (COG1841): BMG03_RS17720 (WP_075773858.1, 61 aa)
- RpmE, Ribosomal protein L31 (COG0254): BMG03_RS03060 (WP_075775805.1, 73 aa)
- RpmF, Ribosomal protein L32 (COG0333): BMG03_RS13265 (WP_075775487.1, 68 aa)
- RpmG, Ribosomal protein L33 (COG0267): BMG03_RS17185 (WP_036638206.1, 55 aa)
- RpmH, Ribosomal protein L34 (COG0230): BMG03_RS06505 (WP_075776231.1, 44 aa)
- RpmI, Ribosomal protein L35 (COG0291): BMG03_RS16980 (WP_075773983.1, 66 aa)
- RpmJ, Ribosomal protein L36 (COG0257): BMG03_RS00365 (WP_038074920.1, 41 aa)
